S-adenosylmethioninamine biosynthesis in Actinopolyspora mortivallis

Class: Amine and polyamine biosynthesis. Proteins placed by automatic annotation (unreviewed entries).

Sub-pathway: S-adenosylmethioninamine from S-adenosyl-L-methionine
Step 1 of 1: adenosylmethionine decarboxylase (EC 4.1.1.50). Genes: speD (CEP50_13285, A0A2T0GUX7)
  S-adenosyl-L-methionine + H(+) = S-adenosyl 3-(methylsulfanyl)propylamine + CO2 [RHEA:15981]
